Organism: Acinetobacter populi. Proteins placed by automatic annotation (unreviewed entries).

Sub-pathway: 7,8-diaminononanoate from 8-amino-7-oxononanoate (SAM route)
Step 1 of 1: adenosylmethionine--8-amino-7-oxononanoate transaminase (EC 2.6.1.62). Genes: bioA (CAP51_14725, A0A1Z9YUT0)
  (8S)-8-amino-7-oxononanoate + S-adenosyl-L-methionine = S-adenosyl-4-methylsulfanyl-2-oxobutanoate + (7R,8S)-7,8-diammoniononanoate [RHEA:16861]

Sub-pathway: biotin from 7,8-diaminononanoate
Step 1 of 2: dethiobiotin synthase (EC 6.3.3.3). Genes: bioD (CAP51_14665, A0A1Z9YUP5)
  (7R,8S)-7,8-diammoniononanoate + CO2 + ATP = (4R,5S)-dethiobiotin + ADP + phosphate + 3 H(+) [RHEA:15805]
  (7R,8S)-8-amino-7-(carboxyamino)nonanoate + ATP = (4R,5S)-dethiobiotin + ADP + phosphate + H(+) [RHEA:63684]
Step 2 of 2: biotin synthase (EC 2.8.1.6). Genes: bioB (CAP51_10695, A0A1Z9YY58)
  (4R,5S)-dethiobiotin + (sulfur carrier)-SH + 2 reduced [2Fe-2S]-[ferredoxin] + 2 S-adenosyl-L-methionine = (sulfur carrier)-H + biotin + 2 5'-deoxyadenosine + 2 L-methionine + 2 oxidized [2Fe-2S]-[ferredoxin] [RHEA:22060]

Pathway: biotin biosynthesis (cofactor biosynthesis) in Acinetobacter populi.
